Aromatic amino acid biosynthesis in Emticicia oligotrophica DSM 17448

Genome GCF_000263195.1 (Bacteroidota); 17 of 23 orthologous groups present.

- AroGA, 3-deoxy-D-arabino-heptulosonate 7-phosphate (DAHP) synthase (COG2876; EC 2.5.1.54): EMTOL_RS14795 (WP_015030117.1, 364 aa)
- AroB, 3-dehydroquinate synthetase (COG0337; EC 4.2.3.4): EMTOL_RS00955 (WP_015027382.1, 382 aa), EMTOL_RS11200 (WP_015029400.1, 341 aa)
- AroQ, 3-dehydroquinate dehydratase (COG0757; EC 4.2.1.10): EMTOL_RS12600 (WP_015029677.1, 142 aa)
- AroE, Shikimate 5-dehydrogenase (COG0169; EC 1.1.1.25): EMTOL_RS10410 (WP_015029242.1, 247 aa)
- AroK, Shikimate kinase (COG0703; EC 2.7.1.71): EMTOL_RS17660 (WP_015030683.1, 172 aa)
- AroA, 5-enolpyruvylshikimate-3-phosphate synthase (COG0128; EC 2.5.1.19): EMTOL_RS16985 (WP_015030547.1, 413 aa)
- AroC, Chorismate synthase (COG0082; EC 4.2.3.5): EMTOL_RS15975 (WP_015030348.1, 359 aa)
- PheA, Chorismate mutase (COG1605; EC 5.4.99.5): EMTOL_RS14795 (WP_015030117.1, 364 aa), EMTOL_RS18110 (WP_015030773.1, 357 aa)
- PheA2, Prephenate dehydratase (COG0077; EC 4.2.1.51): EMTOL_RS18110 (WP_015030773.1, 357 aa)
- TyrA, Prephenate dehydrogenase (COG0287; EC 1.3.1.12): EMTOL_RS17690 (WP_015030689.1, 418 aa)
- TrpE, Anthranilate/para-aminobenzoate synthases component I (COG0147): EMTOL_RS08740 (WP_015028919.1, 475 aa), EMTOL_RS17725 (WP_015030696.1, 337 aa)
- PabA, Anthranilate/para-aminobenzoate synthase component II (glutamine amidotransferase) (COG0512): EMTOL_RS08750 (WP_015028920.1, 188 aa)
- TrpD, Anthranilate phosphoribosyltransferase glycosyltransferase domain (COG0547; EC 2.4.2.18): EMTOL_RS08755 (WP_015028921.1, 329 aa)
- TrpF, Phosphoribosylanthranilate isomerase (COG0135; EC 5.3.1.24): EMTOL_RS08765 (WP_041694021.1, 211 aa), EMTOL_RS16925 (WP_015030536.1, 200 aa)
- TrpC, Indole-3-glycerol phosphate synthase (COG0134; EC 4.1.1.48): EMTOL_RS08760 (WP_015028922.1, 262 aa)
- TrpA, Tryptophan synthase alpha chain (COG0159; EC 4.2.1.20): EMTOL_RS08780 (WP_015028926.1, 259 aa)
- TrpB, Tryptophan synthase beta chain (COG0133; EC 4.2.1.20): EMTOL_RS08770 (WP_015028924.1, 397 aa)
Not found in this genome: AroG1 (COG0722), AroG2 (COG3200), AroD (COG0710), AroK2 (COG1685), AroH (COG4401), TrpB2 (COG1350)
